A KEGG organism pathway
Organism: Blautia luti (Prokaryotes > Bacteria > Clostridia > Blautia)
Genes are placed on KEGG's reference pathway by orthology. The organism may not use every step.

Reaction sequence 1:
1. D-Glucose 1-phosphate => dTDP-glucose. dTTP + D-Glucose 1-phosphate <=> Diphosphate + dTDP-glucose (R02328, EC 2.7.7.24). Catalysed by glucose-1-phosphate thymidylyltransferase: rfbA (Blut17040_09760).
2. dTDP-glucose => dTDP-4-oxo-6-deoxy-D-glucose. dTDP-glucose <=> dTDP-4-oxo-6-deoxy-D-glucose + H2O (R06513, EC 4.2.1.46). Catalysed by dTDP-glucose 4,6-dehydratase: rfbB (Blut17040_09750).
3. dTDP-4-oxo-6-deoxy-D-glucose <=> dTDP-4-dehydro-beta-L-rhamnose (R06514, EC 5.1.3.13). Catalysed by dTDP-4-dehydrorhamnose 3,5-epimerase: rfbC (Blut17040_04250), Blut17040_13900.
4. dTDP-4-dehydro-beta-L-rhamnose => dTDP-L-rhamnose. dTDP-L-rhamnose + NADP+ <=> dTDP-4-dehydro-beta-L-rhamnose + NADPH + H+ (R02777, EC 1.1.1.133). Catalysed by dTDP-4-dehydrorhamnose reductase: rfbD (Blut17040_09740).

Compounds on the reference map, across all species:
D-Glucose 1-phosphate; dTDP-4-dehydro-beta-L-rhamnose; dTDP-glucose; dTDP-6-deoxy-beta-L-talose; dTDP-L-rhamnose; dTDP-4-amino-4,6-dideoxy-D-glucose; dTDP-D-glucuronate; dTDP-3,4-dioxo-2,6-dideoxy-D-glucose; dTDP-D-fucose; dTDP-4-dimethylamino-4,6-dideoxy-5-C-methyl-D-allose; dTDP-4-oxo-5-C-methyl-L-rhamnose; dTDP-4-amino-4,6-dideoxy-5-C-methyl-D-allose; dTDP-4-oxo-6-deoxy-D-glucose; dTDP-3-oxo-6-deoxy-D-glucose; dTDP-3-oxo-4,6-dideoxy-D-glucose; dTDP-3-amino-3,4,6-trideoxy-D-glucose; dTDP-D-desosamine; dTDP-6-deoxy-D-allose; dTDP-3-methyl-4-oxo-2,6-dideoxy-L-allose; dTDP-L-mycarose; Maltol; dTDP-L-megosamine; dTDP-L-olivose; dTDP-L-oleandrose; dTDP-4-oxo-2,6-dideoxy-D-glucose; dTDP-3-amino-3,6-dideoxy-D-glucose; dTDP-4-oxo-6-deoxy-D-allose; dTDP-4-oxo-2,6-dideoxy-L-mannose; dTDP-4-oxo-2,6-dideoxy-D-allose; dTDP-D-mycaminose; dTDP-3-amino-2,3,6-trideoxy-4-keto-D-glucose; dTDP-5-dimethyl-L-lyxose; dTDP-3-oxo-2,6-dideoxy-D-glucose; dTDP-2,6-dideoxy-D-kanosamine; dTDP-D-angolosamine; dTDP-4-oxo-2,3,6-trideoxy-D-glucose; dTDP-4-amino-2,3,4,6-tetradeoxy-D-glucose; dTDP-D-forosamine; dTDP-3-methyl-4-oxo-2,6-dideoxy-D-glucose; dTDP-3-amino-3,6-dideoxy-alpha-D-galactopyranose; dTDP-3-dimethylamino-3,6-dideoxy-alpha-D-galactopyranose; dTDP-3-dehydro-6-deoxy-alpha-D-galactopyranose; dTDP-3-acetamido-3,6-dideoxy-alpha-D-galactopyranose; dTDP-alpha-D-fucofuranose; dTDP-3-O-methyl-4-oxo-2,6-dideoxy-L-mannose; dTDP-3-N,N-dimethylamino-2,3,6-trideoxy-4-keto-D-glucose; dTDP-3-N,N-dimethylamino-4-oxo-2,3,6-trideoxy-L-allose; dTDP-4-hydroxyamino-4,6-dideoxy-alpha-D-glucose; dTDP-4-deoxy-4-thio-alpha-D-digitoxose; dTDP-3-O-methyl-beta-L-rhamnose; dTDP-4-oxo-alpha-D-xylose; dTDP-4-oxo-2-deoxy-alpha-D-pentos-2-ene; dTDP-4-oxo-2-deoxy-beta-L-xylose; dTDP-4-amino-2,4-dideoxy-beta-L-xylose; dTDP-4-methylamino-2,4-dideoxy-beta-L-xylose; dTDP-4-ethylamino-3-O-methyl-2,4-dideoxy-L-threo-pentopyranose; dTDP-3-methyl-4-oxo-alpha-D-ribopyranose; dTDP-madurosamine

The pathway described above: Polyketide sugar unit biosynthesis - Blautia luti
KEGG pathway blui00523
Class: Metabolism > Metabolism of terpenoids and polyketides

Modules complete in this genome:
  dTDP-L-Rha biosynthesis, Glc-1P => dTDP-L-Rha (M00793)

Related pathways:
  Novobiocin biosynthesis; Amino sugar and nucleotide sugar metabolism; Streptomycin biosynthesis
